Organism: Fragaria vesca
Source: MapMan bin assignment (PLAZA 5.0)

Genes assigned to this bin (4):
FvH4_2g15730, FvH4_2g15722, FvH4_2g37910, FvH4_7g05740

MapMan bin: Nutrient uptake > metal homeostasis > iron > long-distance iron transport > metal chelator nicotianamine transporter (TCR)
Identifier: 25.4.2.5.3
Parent bin: Nutrient uptake > metal homeostasis > iron > long-distance iron transport
